Phenylalanine metabolism in unclassified Intestinibacter (metagenomic species pangenome msp_0860)
Subsystem of Gut microbiome atlas model msp_0860, a genome-scale metabolic model of unclassified Intestinibacter (metagenomic species pangenome msp_0860). It holds 6 reactions.
The model file names no subsystems; reactions are grouped by the subsystem or pathway that their identifiers have in BiGG, VMH, KEGG or MetaCyc, so a group may be only a fragment of its pathway.

- NAD + CoA + Acetaldehyde → NADH + Acetyl-CoA + H+ in the cytosol. acetaldehyde:NAD+ oxidoreductase (CoA-acetylating) (EC 1.2.1.10), no gene assigned.
- 2-Oxoglutarate + L-Phenylalanine ⇌ L-Glutamate + Phenylpyruvate in the cytosol. L-Phenylalanine:2-oxoglutarate aminotransferase (EC 2.6.1.1, 2.6.1.1, 2.6.1.9, 2.6.1.5, 2.6.1.57, 2.6.1.58, 2.6.1.9), no gene assigned.
- O2 + Phenylpyruvate → CO2 + 2-Hydroxyphenylacetate in the cytosol. Phenylpyruvate:oxygen oxidoreductase (hydroxylating,decarboxylating) (EC 1.13.11.27), no gene assigned.
- H2O + Hippurate ⇌ Glycine + Benzoate in the cytosol. N-Benzoylglycine amidohydrolase (EC 3.5.1.32), no gene assigned.
- S-Adenosyl-L-methionine + Caffeoyl-CoA → S-Adenosyl-homocysteine + H+ + Feruloyl-CoA in the cytosol. S-Adenosyl-L-methionine:caffeoyl-CoA 3-O-methyltransferase (EC 2.1.1.104), no gene assigned.
- NADH + H+ + (E)-Cinnamate → NAD + Phenylpropanoate in the cytosol. Phenylpropanoate:NAD+ delta2-oxidoreductase (EC 1.3.1.31), no gene assigned.